# Monobactam biosynthesis - Vallitalea guaymasensis
KEGG pathway vgu00261
Organism: Vallitalea guaymasensis (Prokaryotes > Bacteria > Clostridia > Vallitalea)
Derived from the reference map by orthology, which does not show that the pathway is active here.
Class: Metabolism > Biosynthesis of other secondary metabolites

[Reactions]
* L-Aspartate => 4-Phospho-L-aspartate. ATP + L-Aspartate <=> ADP + 4-Phospho-L-aspartate (R00480, EC 2.7.2.4). Catalysed by aspartate kinase: HYG85_15175, dapG (HYG85_24050).
* Pyruvate + L-Aspartate 4-semialdehyde => (2S,4S)-4-Hydroxy-2,3,4,5-tetrahydrodipicolinate. L-Aspartate 4-semialdehyde + Pyruvate <=> (2S,4S)-4-Hydroxy-2,3,4,5-tetrahydrodipicolinate + H2O (R10147, EC 4.3.3.7). Catalysed by 4-hydroxy-tetrahydrodipicolinate synthase: HYG85_04415, HYG85_09965.
* (2S,4S)-4-Hydroxy-2,3,4,5-tetrahydrodipicolinate => 2,3,4,5-Tetrahydrodipicolinate. 2,3,4,5-Tetrahydrodipicolinate + NAD+ + H2O <=> (2S,4S)-4-Hydroxy-2,3,4,5-tetrahydrodipicolinate + NADH + H+ (R04198, EC 1.17.1.8). Catalysed by 4-hydroxy-tetrahydrodipicolinate reductase: HYG85_04420.
* (2S,4S)-4-Hydroxy-2,3,4,5-tetrahydrodipicolinate => 2,3,4,5-Tetrahydrodipicolinate. 2,3,4,5-Tetrahydrodipicolinate + NADP+ + H2O <=> (2S,4S)-4-Hydroxy-2,3,4,5-tetrahydrodipicolinate + NADPH + H+ (R04199, EC 1.17.1.8). Catalysed by 4-hydroxy-tetrahydrodipicolinate reductase: HYG85_04420.

[Other genes on the map]
* asd (HYG85_02665): aspartate-semialdehyde dehydrogenase [K00133; EC 1.2.1.11]
